Integrated stress response (ISR) signaling pathway - Pandoraea pnomenusa RB38
KEGG pathway ppno04156
Organism: Pandoraea pnomenusa RB38 (Prokaryotes > Bacteria > Betaproteobacteria > Pandoraea)
Projected from a reference pathway through KEGG orthologs, so not all of it need apply to this organism.
Class: Cellular Processes > Cell growth and death

## Genes
- DA70_07435: molecular chaperone HtpG [K04079]
- DA70_00770: tRNA-Met [K14230]
- DA70_06195: tRNA-Met [K14230]
- DA70_19735: tRNA-Met [K14230]
- DA70_22650: tRNA-Met [K14230]
- dnaK (DA70_21060): molecular chaperone DnaK [K04043]
- groEL (DA70_22955): molecular chaperone GroEL [K04077; EC 5.6.1.7]
- DA70_19560: gamma-glutamylcyclotransferase [K07232; EC 4.3.2.7]
